MapMan bin: Cell wall organisation > pectin > modification and degradation > polygalacturonase activities > non-catalytic polygalacturonase regulator
Species: Phyllostachys edulis
Database: MapMan bin assignment (PLAZA 5.0)
Identifier: 21.3.5.1.4
Parent bin: Cell wall organisation > pectin > modification and degradation > polygalacturonase activities

Genes assigned to this bin (2):
- PH02Gene46017
- PH02Gene19359
